GDP-L-fucose biosynthesis via de novo pathway in Prevotella communis

Class: Nucleotide-sugar biosynthesis. Proteins placed by automatic annotation (unreviewed entries).

Sub-pathway: GDP-L-fucose from GDP-alpha-D-mannose
Step 2 of 2: GDP-L-fucose synthase (EC 1.1.1.271). Genes: fcl (SAMN04487901_104113, A0A1H0G514)
  GDP-beta-L-fucose + NADP(+) = GDP-4-dehydro-alpha-D-rhamnose + NADPH + H(+) [RHEA:18885]
